Organism: Populus alba x Populus glandulosa

Receptors in cell-cell communication lists:
1. Pag.A01G001508.1.v3.1: listed by PlantPhoneDB; from orthologs
2. Pag.B01G001409.1.v3.1: listed by PlantPhoneDB; from orthologs

Ligand: Pag.B15G000162.1.v3.1